Agmatine biosynthesis in Jatropha curcas

Class: Amine and polyamine biosynthesis. Proteins placed by automatic annotation (unreviewed entries).

Sub-pathway: agmatine from L-arginine
Step 1 of 1: arginine decarboxylase (EC 4.1.1.19). Genes: JCGZ_19638 (A0A067JXU8)
  L-arginine + H(+) = agmatine + CO2 [RHEA:17641]
